Gut microbiome atlas model msp_0064: Thiamine metabolism
Organism: unclassified Bacteroidales [Alistipes] sp. CAG:435 (metagenomic species pangenome msp_0064)
10 reactions.
The model file names no subsystems; reactions are grouped by the subsystem or pathway that their identifiers have in BiGG, VMH, KEGG or MetaCyc, so a group may be only a fragment of its pathway.

1. ATP:4-amino-5-hydroxymethyl-2-methylpyrimidine 5-phosphotransferase (rxn02484), EC 2.7.1.49
   ATP + Toxopyrimidine -> ADP + 4-Amino-5-phosphomethyl-2-methylpyrimidine  (cytosol)

2. ATP:4-amino-2-methyl-5-phosphomethylpyrimidine phosphotransferase (rxn03108), EC 2.7.4.7
   ATP + 4-Amino-5-phosphomethyl-2-methylpyrimidine <-> ADP + 4-Amino-2-methyl-5-diphosphomethylpyrimidine  (cytosol)

3. 2-Methyl-4-amino-5-hydroxymethylpyrimidine-diphosphate:4-methyl-5- (rxn02305), EC 2.5.1.3
   H+ + 4-Methyl-5--2-phosphoethyl-thiazole + 4-Amino-2-methyl-5-diphosphomethylpyrimidine <-> PPi + Thiamine phosphate  (cytosol)

4. ATP:thiamin-phosphate phosphotransferase (rxn00438), EC 2.7.4.16
   ATP + Thiamine phosphate <-> ADP + TPP  (cytosol)

5. Thiamin diphosphate phosphohydrolase (rxn00436), EC 3.6.1.15
   H2O + TPP -> Phosphate + H+ + Thiamine phosphate  (cytosol)

6. thiamin phosphatase, extracellular (rxn01539), EC 3.1.3.-, 3.1.3.2
   H2O + Thiamine phosphate -> Phosphate + H+ + Thiamin  (cytosol)

7. ATP:thiamin pyrophosphotransferase (rxn00440), EC 2.7.6.2
   ATP + Thiamin -> AMP + TPP  (cytosol)

8. ATP:thiamin pyrophosphotransferase (rxn00437), EC 2.7.4.15, 2.7.6.2
   ATP + TPP <-> ADP + Thiamin triphosphate  (cytosol)

9. ATP:4-methyl-5-(2-hydroxyethyl)-thiazole 2-phosphotransferase (rxn03075), EC 2.7.1.50
   ATP + 4-Methyl-5--2-hydroxyethyl-thiazole -> ADP + 4-Methyl-5--2-phosphoethyl-thiazole  (cytosol)

10. 1-Deoxy-D-xylulose-5-phosphate pyruvate-lyase (carboxylating) (rxn03909), EC 2.2.1.7
   Pyruvate + H+ + Glyceraldehyde3-phosphate -> CO2 + 1-deoxy-D-xylulose5-phosphate  (cytosol)